Organism: Ferroplasma acidiphilum. Proteins placed by automatic annotation (unreviewed entries).

Sub-pathway: L-isoleucine from 2-oxobutanoate
Step 1 of 4: acetolactate synthase (EC 2.2.1.6). Genes: FAD_1250 (A0A1V0N4Q8)
  2 pyruvate + H(+) = (2S)-2-acetolactate + CO2 [RHEA:25249]
Step 2 of 4: ketol-acid reductoisomerase (NADP(+)) (EC 1.1.1.86); ketol-acid reductoisomerase [NAD(P)(+)] (EC 1.1.1.383); ketol-acid reductoisomerase (NAD(+)) (EC 1.1.1.382). Genes: ilvC (FAD_1252, A0A1V0N4Q5)
  (2R)-2,3-dihydroxy-3-methylbutanoate + NADP(+) = (2S)-2-acetolactate + NADPH + H(+) [RHEA:22068]
  (2R,3R)-2,3-dihydroxy-3-methylpentanoate + NADP(+) = (S)-2-ethyl-2-hydroxy-3-oxobutanoate + NADPH + H(+) [RHEA:13493]
  (2R)-2,3-dihydroxy-3-methylbutanoate + NAD(+) = (2S)-2-acetolactate + NADH + H(+) [RHEA:30627]
Step 3 of 4: dihydroxy-acid dehydratase (EC 4.2.1.9). Genes: ilvD (FAD_1249, A0A1V0N4T1)
  (2R)-2,3-dihydroxy-3-methylbutanoate = 3-methyl-2-oxobutanoate + H2O [RHEA:24809]
  (2R,3R)-2,3-dihydroxy-3-methylpentanoate = (S)-3-methyl-2-oxopentanoate + H2O [RHEA:27694]

Not placed at a step:
Other members. Genes: FAD_1556 (A0A1V0N5N3)

Pathway: L-isoleucine biosynthesis (amino-acid biosynthesis) in Ferroplasma acidiphilum.
